A KEGG organism pathway
Organism: Mycobacterium gallinarum (Prokaryotes > Bacteria > Actinomycetota > Mycobacterium)
Projected from a reference pathway through KEGG orthologs, so not all of it need apply to this organism.

[Genes]
- rnc (MGALJ_06080): ribonuclease 3 [K03685; EC 3.1.26.3]
- orn (MGALJ_24810): oligoribonuclease [K13288; EC 3.1.-.-]

The pathway described above: Ribosome biogenesis in eukaryotes - Mycobacterium gallinarum
KEGG pathway mgau03008
Class: Genetic Information Processing > Translation
